D-glycero-D-manno-heptose 7-phosphate biosynthesis in Paraburkholderia ribeironis

Class: Carbohydrate biosynthesis. Proteins placed by automatic annotation (unreviewed entries).

Sub-pathway: D-glycero-alpha-D-manno-heptose 7-phosphate and D-glycero-beta-D-manno-heptose 7-phosphate from sedoheptulose 7-phosphate
Step 1 of 1: D-sedoheptulose-7-phosphate isomerase (EC 5.3.1.28). Genes: yraO (BN2475_40029, A0A1N7RJ75)
  2 D-sedoheptulose 7-phosphate = D-glycero-alpha-D-manno-heptose 7-phosphate + D-glycero-beta-D-manno-heptose 7-phosphate [RHEA:27489]
